LPS O-antigen biosynthesis in Shewanella maritima

Class: Bacterial outer membrane biogenesis. Proteins placed by automatic annotation (unreviewed entries).

Member: dTDP-4-dehydrorhamnose reductase (EC 1.1.1.133). Genes: rfbD (EXU30_03565, A0A411PML0)
  dTDP-beta-L-rhamnose + NADP(+) = dTDP-4-dehydro-beta-L-rhamnose + NADPH + H(+) [RHEA:21796]
Member: UDP-N-acetylglucosamine--undecaprenyl-phosphate N-acetylglucosaminephosphotransferase (EC 2.7.8.33). Genes: wecA (EXU30_03605, A0A411PEG3)
  di-trans,octa-cis-undecaprenyl phosphate + UDP-N-acetyl-alpha-D-glucosamine = N-acetyl-alpha-D-glucosaminyl-di-trans,octa-cis-undecaprenyl diphosphate + UMP [RHEA:28090]
